Tetrahydrofolate biosynthesis in Romboutsia lituseburensis DSM 797

Class: Cofactor biosynthesis. Proteins placed by automatic annotation (unreviewed entries).

Sub-pathway: 2-amino-4-hydroxy-6-hydroxymethyl-7,8-dihydropteridine diphosphate from 7,8-dihydroneopterin triphosphate
Step 3 of 4: dihydroneopterin aldolase (EC 4.1.2.25). Genes: SAMN04515677_102384 (A0A1G9L3W1)
  7,8-dihydroneopterin = 6-hydroxymethyl-7,8-dihydropterin + glycolaldehyde [RHEA:10540]
Step 4 of 4: 2-amino-4-hydroxy-6-hydroxymethyldihydropteridine diphosphokinase (EC 2.7.6.3). Genes: SAMN04515677_102383 (A0A1G9L3K6)
  6-hydroxymethyl-7,8-dihydropterin + ATP = (7,8-dihydropterin-6-yl)methyl diphosphate + AMP + H(+) [RHEA:11412]

Sub-pathway: 7,8-dihydrofolate from 2-amino-4-hydroxy-6-hydroxymethyl-7,8-dihydropteridine diphosphate and 4-aminobenzoate
Step 1 of 2: dihydropteroate synthase (EC 2.5.1.15). Genes: SAMN04515677_102385 (A0A1G9L3R0)
  (7,8-dihydropterin-6-yl)methyl diphosphate + 4-aminobenzoate = 7,8-dihydropteroate + diphosphate [RHEA:19949]
